MapMan bin: Cell cycle > mitosis and meiosis > meiotic recombination > meiotic crossover > class II interference-insensitive crossover pathway > MUS81-dependent pathway > MUS81-EME1 Holliday junction cleavage heterodimer > MUS81 component
Species: Galdieria sulphuraria
Database: MapMan bin assignment (Mercator4 X4, Ensembl Plants 39)
Identifier: 13.3.6.5.2.1.1.1
Parent bin: Cell cycle > mitosis and meiosis > meiotic recombination > meiotic crossover > class II interference-insensitive crossover pathway > MUS81-dependent pathway > MUS81-EME1 Holliday junction cleavage heterodimer

Genes assigned to this bin (1):
- Gasu_19150 (crossover junction endonuclease MUS81)
